Lysine metabolism in Nitritalea halalkaliphila LW7
Subsystem of EMBL GEMs Nitritalea halalkaliphila LW7, a genome-scale metabolic model of Nitritalea halalkaliphila LW7. It holds 16 reactions and 8 genes.
The model file names no subsystems; reactions are grouped by the subsystem or pathway that their identifiers have in BiGG, VMH, KEGG or MetaCyc, so a group may be only a fragment of its pathway.

- L-Lysine + O2 => CO2 + H+ + H2O + 5-Aminopentanamide in the cytosol. Lysine oxygenase (EC 1.13.12.2), no gene assigned.
- H2O + 5-Aminopentanamide => 5-Aminopentanoate + Ammonia in the cytosol. APENTAMAH (EC 3.5.1.30), encoded by WP_009054840.1.
- 2-Oxoglutarate + 5-Aminopentanoate <=> L-Glutamate + 5-Oxopentanoate in the cytosol. 5-aminopentanoate:2-oxoglutarate aminotransferase (EC 2.6.1.48), no gene assigned.
- L-Glutamate + 2 Oxoadipate <=> 2-Oxoglutarate + L 2 Aminoadipate in the cytosol. 2 aminoadipate transaminase (EC 2.6.1.39), no gene assigned.
- H2O + Nicotinamide adenine dinucleotide + 5-Oxopentanoate => 2 H+ + Nicotinamide adenine dinucleotide - reduced + Glutarate in the cytosol. Glutarate-semialdehyde:NAD+ oxidoreductase (EC 1.2.1.20), encoded by WP_009053385.1 or WP_009055844.1.
- ATP + Coenzyme A + Glutarate => ADP + Phosphate + Glutaryl-CoA in the cytosol. Glutaryl-CoA synthetase (EC 6.2.1.6), encoded by WP_009055933.1.
- Flavin adenine dinucleotide oxidized + H+ + Glutaryl-CoA => Crotonoyl-CoA + CO2 + Flavin adenine dinucleotide reduced in the cytosol. Glutaryl-CoA dehydrogenase (citosol) (EC 1.3.99.7), encoded by WP_009056171.1.
- L-Lysine <=> D-Lysine in the cytosol. Lysine racemase (EC 5.1.1.9), no gene assigned.
- Pyruvate + D-Lysine <=> D-Alanine + 6-Amino-2-oxohexanoate in the cytosol. D Lysinepyruvate aminotransferase, no gene assigned.
- 6-Amino-2-oxohexanoate <=> H2O + Delta1-Piperideine-2-carboxylate in the cytosol. PPD2CSPp spontaneous cyclization reaction, no gene assigned.
- H+ + Nicotinamide adenine dinucleotide phosphate - reduced + Delta1-Piperideine-2-carboxylate => Nicotinamide adenine dinucleotide phosphate + L-Pipecolate in the cytosol. L PipecolateNADP 2 oxidoreductase (EC 1.5.1.21), no gene assigned.
- O2 + L-Pipecolate => H+ + Hydrogen peroxide + 2,3,4,5-Tetrahydropyridine-2-carboxylate in the cytosol. L Pipecolateoxygen 1 6 oxidoreductase (EC 1.5.3.7), no gene assigned.
- H+ + H2O + 2,3,4,5-Tetrahydropyridine-2-carboxylate <=> L 2 Aminoadipate 6 semialdehyde in the cytosol. AAPSAS (EC 1.2.1.31, 1.4.1.18), no gene assigned.
- H2O + Nicotinamide adenine dinucleotide + L 2 Aminoadipate 6 semialdehyde => 2 H+ + Nicotinamide adenine dinucleotide - reduced + L 2 Aminoadipate in the cytosol. L-aminoadipate-semialdehyde dehydrogenase (NADH) (EC 1.2.1.31), encoded by WP_009054852.1.
- H+ + 2 Oxoadipate + Lipoamide => CO2 + S-Glutaryldihydrolipoamide in the cytosol. 2 Oxoadipatelipoamde 2 oxidoreductase decarboxylating and acceptor succinylating (EC 1.2.4.2), encoded by WP_009057371.1.
- Coenzyme A + S-Glutaryldihydrolipoamide => Dihydrolipoamide + Glutaryl-CoA in the cytosol. Glutaryl CoAdihydrolipoamide S succinyltransferase (EC 2.3.1.61), encoded by WP_009057369.1.